A KEGG organism pathway
Organism: Campylobacter fetus subsp. venerealis 84-112 (Prokaryotes > Bacteria > Campylobacterota > Campylobacter)
The steps and any description are KEGG's general ones. This genome's genes are matched to them by orthology.

[Genes]
- CSG_11270: DEDDh 3'-5' exonuclease domain of the epsilon subunit of DNA polymerase III [K02342; EC 2.7.7.7]
- CSG_13860: DNA polymerase III alpha subunit [K02337; EC 2.7.7.7]
- CSG_15620: DNA polymerase III subunits gamma and tau [K02343; EC 2.7.7.7]
- CSG_8810: DNA poymerase III subunit delta' [K02341; EC 2.7.7.7]
- CSG_8650: hypothetical protein [K02340; EC 2.7.7.7]
- CSG_20: DNA polymerase III beta subunit [K02338; EC 2.7.7.7]
- CSG_10120: Replicative DNA helicase [K02314; EC 5.6.2.3]
- CSG_18750: DNA primase [K02316; EC 2.7.7.101]
- CSG_c550: DNA primase [K02316; EC 2.7.7.101]
- CSG_18920: Single-stranded DNA-binding protein [K03111]
- CSG_8620: Single-stranded DNA-binding protein [K03111]
- CSG_18730: Ribonuclease HI [K03469; EC 3.1.26.4]
- CSG_160: Ribonuclease HII [K03470; EC 3.1.26.4]
- CSG_8830: DNA ligase [K01972; EC 6.5.1.2]

The pathway described above: DNA replication - Campylobacter fetus subsp. venerealis 84-112
KEGG pathway cfz03030
Class: Genetic Information Processing > Replication and repair
